Pentose and glucuronate interconversions in Pediococcus acidilactici ERR2221294
Subsystem of AGORA2 Pediococcus acidilactici ERR2221294, a genome-scale metabolic model of Pediococcus acidilactici ERR2221294, version 2.01. It holds 9 reactions and 14 genes.
Reactions are grouped by the subsystem they have in other AGORA2 strains.

1. L-arabinitol:NADP oxidoreductase (ABTOXy), EC 1.1.1.21
   L-arabinitol + NADP+ <-> L-arabinose + H+ + NADPH  (cytoplasm)
   Genes: ERR2221294.contigs.RAST.CDS.139 or ERR2221294.contigs.RAST.CDS.1334 or ERR2221294.contigs.RAST.CDS.576 or ERR2221294.contigs.RAST.CDS.1062 or ERR2221294.contigs.RAST.CDS.766
   MetaNetX MNXR757

2. L-arabinose isomerase (ARAI), EC 5.3.1.4
   L-arabinose <-> L-Ribulose  (cytoplasm)
   Genes: ERR2221294.contigs.RAST.CDS.1936
   MetaNetX MNXR5440

3. glucuronate isomerase (D-glucuronate) (GUI1), EC 5.3.1.12
   D-glucuronate <-> D-Fructuronate  (cytoplasm)
   Genes: ERR2221294.contigs.RAST.CDS.1200
   MetaNetX MNXR2849

4. Mannonate oxidoreductase (MANAO), EC 1.1.1.57
   D-Mannonate + NAD+ <-> D-Fructuronate + H+ + NADH  (cytoplasm)
   Genes: ERR2221294.contigs.RAST.CDS.1199
   MetaNetX MNXR3421

5. glucuronate isomerase (D-galacturonate) (GUI2), EC 5.3.1.12
   D-Galacturonate <-> D-Tagaturonate  (cytoplasm)
   Genes: ERR2221294.contigs.RAST.CDS.1200
   MetaNetX MNXR84894

6. Lacaldehyde reductase (R-propane-1,2-diol forming), NADPH (LCARRy), EC 1.1.1.21
   H+ + (R)-lactaldehyde + NADPH <-> (R)-propane-1,2-diol + NADP+  (cytoplasm)
   Genes: ERR2221294.contigs.RAST.CDS.671
   MetaNetX MNXR15079

7. L-ribulose-phosphate 4-epimerase (RBP4E), EC 5.1.3.4
   L-Ribulose 5-phosphate <-> D-xylulose 5-phosphate(2-)  (cytoplasm)
   Genes: ERR2221294.contigs.RAST.CDS.1937
   MetaNetX MNXR4588

8. Rhamnulokinase (RMK2), EC 2.7.1.5
   ATP + L-xylulose <-> ADP + H+ + L-Xylulose 1-phosphate  (cytoplasm)
   Genes: ERR2221294.contigs.RAST.CDS.1905 or ERR2221294.contigs.RAST.CDS.1920
   MetaNetX MNXR73818

9. xylose isomerase (XYLI1), EC 5.3.1.5
   aldehydo-D-xylose <-> D-xylulose  (cytoplasm)
   Genes: ERR2221294.contigs.RAST.CDS.148 or ERR2221294.contigs.RAST.CDS.1148
   MetaNetX MNXR93714